Na+-translocating Fd:NADH oxidoreductase in Oxynema aestuarii AP17

Genome GCF_012295525.1 (Cyanobacteriota); 1 of 6 orthologous groups present.

- RnfD, Na+-translocating ferredoxin:NAD+ oxidoreductase  RNF, RnfD subunit (COG4658; EC 7.2.1.2): HCG48_RS05805 (WP_168568300.1, 940 aa)
  2 reduced [2Fe-2S]-[ferredoxin] + Na(+)(in) + NAD(+) + H(+) = 2 oxidized [2Fe-2S]-[ferredoxin] + Na(+)(out) + NADH
Not found in this genome: RnfA (COG4657), RnfB (COG2878), RnfC (COG4656), RnfE (COG4660), RnfG (COG4659)
